MapMan bin: Redox homeostasis > glutathione-based redox regulation > glutathione degradation > deaminated-glutathione amidase
Species: Acer truncatum
Database: MapMan bin assignment (PLAZA 5.0)
Identifier: 10.3.2.3
Parent bin: Redox homeostasis > glutathione-based redox regulation > glutathione degradation

Genes assigned to this bin (1):
- Atru.chr12.602
